Organism: Eragrostis curvula
Source: MapMan bin assignment (PLAZA 5.0)

Genes assigned to this bin (1):
- EJB05_44471

MapMan bin: Chromatin organisation > post-translational histone modification > PRC1 bifunctional histone ubiquitination and methylation reader complex > core components > LHP1-regulatory component ELP1
Identifier: 12.3.6.1.5
Parent bin: Chromatin organisation > post-translational histone modification > PRC1 bifunctional histone ubiquitination and methylation reader complex > core components
